Organism: Comamonas suwonensis. Proteins placed by automatic annotation (unreviewed entries).

Sub-pathway: L-valine from pyruvate
Step 1 of 4: acetolactate synthase (EC 2.2.1.6). Genes: HF327_018195 (A0A843B4W0), ilvN (HF327_018190, A0A843B9N1)
  2 pyruvate + H(+) = (2S)-2-acetolactate + CO2 [RHEA:25249]
Step 2 of 4: ketol-acid reductoisomerase (NADP(+)) (EC 1.1.1.86); ketol-acid reductoisomerase [NAD(P)(+)] (EC 1.1.1.383). Genes: ilvC (HF327_018185, A0A843BBQ2)
  (2R)-2,3-dihydroxy-3-methylbutanoate + NADP(+) = (2S)-2-acetolactate + NADPH + H(+) [RHEA:22068]
  (2R,3R)-2,3-dihydroxy-3-methylpentanoate + NADP(+) = (S)-2-ethyl-2-hydroxy-3-oxobutanoate + NADPH + H(+) [RHEA:13493]
Step 3 of 4: dihydroxy-acid dehydratase (EC 4.2.1.9). Genes: ilvD (HF327_017180, A0A843BG08)
  (2R)-2,3-dihydroxy-3-methylbutanoate = 3-methyl-2-oxobutanoate + H2O [RHEA:24809]
  (2R,3R)-2,3-dihydroxy-3-methylpentanoate = (S)-3-methyl-2-oxopentanoate + H2O [RHEA:27694]

Pathway: L-valine biosynthesis (amino-acid biosynthesis) in Comamonas suwonensis.
